A KEGG organism pathway
Organism: Novosphingobium decolorationis (Prokaryotes > Bacteria > Alphaproteobacteria > Novosphingobium)
Derived from the reference map by orthology, which does not show that the pathway is active here.
Only part of this genome's gene assignments is listed here.

## Genes
- HT578_18860: RNA degradosome polyphosphate kinase [K00937; EC 2.7.4.1]
- pnp (HT578_11400): polyribonucleotide nucleotidyltransferase [K00962; EC 2.7.7.8]
- HT578_03370: CCA tRNA nucleotidyltransferase [K00970; EC 2.7.7.19]
- eno (HT578_01215): phosphopyruvate hydratase [K01689; EC 4.2.1.11]
- rho (HT578_12845): transcription termination factor Rho [K03628]
- recQ (HT578_16035): DNA helicase RecQ [K03654; EC 5.6.2.4]
- hfq (HT578_02220): host factor-I protein [K03666]
- dnaK (HT578_01545): molecular chaperone DnaK [K04043]
- groL (HT578_00290): chaperonin GroEL [K04077; EC 5.6.1.7]
- groL (HT578_15125): chaperonin GroEL [K04077; EC 5.6.1.7]
- HT578_02415: DEAD/DEAH box helicase [K05592; EC 5.6.2.7]
- HT578_00800: ribonuclease E/G [K08300; EC 3.1.26.12]
- HT578_13285: DEAD/DEAH box helicase [K11927; EC 5.6.2.7]
- rnr (HT578_01605): ribonuclease R [K12573; EC 3.1.13.1]
- HT578_02890: ribonuclease J [K12574; EC 3.1.-.-]

This pathway is RNA degradation - Novosphingobium decolorationis.
KEGG pathway ndr03018
Class: Genetic Information Processing > Folding, sorting and degradation

The correct processing, quality control and turnover of cellular RNA molecules are critical to many aspects in the expression of genetic information. In eukaryotes, two major pathways of mRNA decay exist and both pathways are initiated by poly(A) shortening of the mRNA. In the 5' to 3' pathway, this is followed by decapping which then permits the 5' to 3' exonucleolytic degradation of transcripts. In the 3' to 5' pathway, the exosome, a large multisubunit complex, plays a key role. The exosome exists in archaeal cells, too. In bacteria, endoribonuclease E, a key enzyme involved in RNA decay and processing, organizes a protein complex called degradosome. RNase E or R interacts with the phosphate-dependent exoribonuclease polynucleotide phosphorylase, DEAD-box helicases, and additional factors in the RNA-degrading complex.
